Chlorophyll biosynthesis (light-independent) in Myxacorys almedinensis A

Class: Porphyrin-containing compound metabolism. Proteins placed by automatic annotation (unreviewed entries).

Member: ferredoxin:protochlorophyllide reductase (ATP-dependent) (EC 1.3.7.7). Genes: chlN (GS601_18465, A0A8J8CK71), chlL (GS601_18475, A0A8J8CL45), chlB (GS601_17615, A0A8J8CP41)
  chlorophyllide a + oxidized 2[4Fe-4S]-[ferredoxin] + 2 ADP + 2 phosphate = protochlorophyllide a + reduced 2[4Fe-4S]-[ferredoxin] + 2 ATP + 2 H2O [RHEA:28202]
Member: magnesium-protoporphyrin IX monomethyl ester (oxidative) cyclase (EC 1.14.13.81). Genes: acsF (GS601_04505, A0A8J7Z6U3)
  Mg-protoporphyrin IX 13-monomethyl ester + 3 NADPH + 3 O2 + 2 H(+) = 3,8-divinyl protochlorophyllide a + 3 NADP(+) + 5 H2O [RHEA:33235]
